A KEGG organism pathway
Organism: Polynucleobacter arcticus (Prokaryotes > Bacteria > Betaproteobacteria > Polynucleobacter)
Projected from a reference pathway through KEGG orthologs, so not all of it need apply to this organism.

Reactions:
- 5-Oxopentanoate <=> Glutarate. 5-Oxopentanoate + NAD+ + H2O <=> Glutarate + NADH + H+ (R02401, EC 1.2.1.20). Catalysed by succinate-semialdehyde dehydrogenase / glutarate-semialdehyde dehydrogenase: DN92_01335.
- Glutarate => Glutaryl-CoA. Glutarate + Succinyl-CoA <=> Glutaryl-CoA + Succinate (R13035, EC 2.8.3.-). Catalysed by glutaryl-CoA transferase: DN92_05795.
- Glutaryl-CoA => Crotonoyl-CoA. Glutaryl-CoA + Electron-transferring flavoprotein <=> Crotonoyl-CoA + Reduced electron-transferring flavoprotein + CO2 (R02488, EC 1.3.8.6). Catalysed by glutaryl-CoA dehydrogenase: DN92_05410.
- Crotonoyl-CoA => (S)-3-Hydroxybutanoyl-CoA. (S)-3-Hydroxybutanoyl-CoA <=> Crotonoyl-CoA + H2O (R03026, EC 4.2.1.17). Catalysed by enoyl-CoA hydratase: DN92_00780.
- Acetoacetyl-CoA => Acetyl-CoA. 2 Acetyl-CoA <=> CoA + Acetoacetyl-CoA (R00238, EC 2.3.1.9). Catalysed by acetyl-CoA C-acetyltransferase: DN92_05665.
- Enzyme N6-(dihydrolipoyl)lysine => Enzyme N6-(lipoyl)lysine. Enzyme N6-(dihydrolipoyl)lysine + NAD+ <=> Enzyme N6-(lipoyl)lysine + NADH + H+ (R07618, EC 1.8.1.4). Catalysed by dihydrolipoyl dehydrogenase: lpdA (DN92_05150), lpdA (DN92_06025).
- 4-Trimethylammoniobutanal => 4-Trimethylammoniobutanoate. 4-Trimethylammoniobutanal + NAD+ + H2O <=> 4-Trimethylammoniobutanoate + NADH + H+ (R03283, EC 1.2.1.3). Catalysed by aldehyde dehydrogenase (NAD+): DN92_08805.

Name of this pathway: Lysine degradation - Polynucleobacter arcticus
KEGG pathway pard00310
Class: Metabolism > Amino acid metabolism
